# Cdk16
Organism: Mus musculus (translated from human by orthology)
Identifier: Q04735
Protein name: Cyclin-dependent kinase 16

Regulation collected from pathway and interaction resources:
1. Prkaca (cAMP-dependent protein kinase catalytic subunit alpha) inhibits Cdk16 [HPRD, HPRD-phos, Kinexus, PhosphoPoint, PhosphoSite, SIGNOR, iPTMnet, phosphoELM; PMID 12154078, 17322306, 18212344, 18669648, 18691976, 18767875, 19651622, 20068231, 22184064, 22798068, 26305884]
2. Cdk16 (Cyclin-dependent kinase 16) acts on Cdk16 [HINT, HPRD, HPRD-phos, iPTMnet; PMID 28057719, 17192257, 18212344, 18669648, 18691976, 19413330]
3. Cdk5 (Cyclin-dependent kinase 5) activates Cdk16 [HINT, HPRD, HPRD-phos, PhosphoPoint, PhosphoSite, REACH, SIGNOR, Sparser, iPTMnet, phosphoELM; PMID 12084709, 32707033, 18691976, 21335063]
4. Cdk2 (Cyclin-dependent kinase 2) acts on Cdk16 [HINT, HPRD, PhosphoSite, iPTMnet, phosphoELM; PMID 26496610, 33961781]
5. Cdk1 (Cyclin-dependent kinase 1) acts on Cdk16 [HPRD, NetworKIN, PhosphoSite, phosphoELM; PMID 17570479]
6. Cdk17 (Cyclin-dependent kinase 17) acts on Cdk16 [HPRD, IntAct, PhosphoSite, phosphoELM; PMID 33961781]
7. Signalling regulators without a cited paper, each acts on Cdk16: Brsk2 [PhosphoSite, iPTMnet]; Cdk10, Cdk11b, Cdk12, Cdk18, Cdk19, Cdk20, Cdk4, Cdk6, Cdk7, Cdk8, Cdk9, Prkx [HPRD, PhosphoSite, phosphoELM]
8. Signalling regulators without a cited paper, each activates Cdk16: Camkk2 [Wang]
9. Phosphorylation at Ser12 by Prkaca [HPRD, KEA, PhosphoSite; PMID 12154078, 18691976]; Brsk2 [PhosphoSite]
10. Phosphorylation at Ser86 by Prkaca [HPRD, PhosphoSite, phosphoELM]; Prkx [HPRD, PhosphoSite, phosphoELM]
11. Phosphorylation at Ser95 by Cdk5 [HPRD, KEA, PhosphoSite, REACH, Sparser; PMID 12084709, 18691976, 21335063]
12. Phosphorylation at Ser103 by Cdk5 [HPRD; PMID 12084709, 18691976]
13. Phosphorylation at Ser110 by Prkaca [HPRD, KEA, PhosphoSite; PMID 12154078, 18691976, 19651622, 20068231]
14. Phosphorylation at Ser118 by Prkaca [HPRD; PMID 12154078, 18691976, 19651622, 20068231]
15. Phosphorylation at Ser119 by Prkaca [HPRD, KEA, PhosphoSite; PMID 17322306, 18212344, 18691976, 19651622, 20068231, 12154078]
16. Phosphorylation at Ser138 by Cdk16 [HPRD, KEA; PMID 17192257, 18212344, 18669648, 18691976, 19413330]; Cdk2 [PhosphoSite]
17. Phosphorylation at Ser146 by Cdk16 [HPRD; PMID 17192257, 18212344, 18669648, 18691976, 19413330]
18. Phosphorylation at Ser153 by Prkaca [HPRD, KEA, PhosphoSite, SIGNOR; PMID 17322306, 18212344, 18669648, 18691976, 18767875, 19651622, 20068231, 12154078, 22184064]
19. Phosphorylation at Ser184 by Prkaca [HPRD, PhosphoSite, phosphoELM]; Prkx [HPRD, PhosphoSite, phosphoELM]
20. Phosphorylation at Ser213 by Cdk16 [HPRD, PhosphoSite, phosphoELM]; Cdk2 [HPRD, PhosphoSite, phosphoELM]
21. Phosphorylation at Ser336 by Cdk16 [SIGNOR; PMID 32723157]; Ccny [SIGNOR; PMID 32723157]
22. Binding partners, no direction known: Brca1 [HINT, Lit-BM-17; PMID 25184681, 33961781, 9738006, 22990118, 26186194]; Ccnyl1 [HINT, IntAct, Lit-BM-17; PMID 22184064, 25852190, 26496610, 32707033, 33961781, 26186194]